L-methionine biosynthesis via salvage pathway in Jeotgalibaca arthritidis

Class: Amino-acid biosynthesis. Proteins placed by automatic annotation (unreviewed entries).

Sub-pathway: S-methyl-5-thio-alpha-D-ribose 1-phosphate from S-methyl-5'-thioadenosine (hydrolase route)
Step 1 of 2: adenosylhomocysteine nucleosidase (EC 3.2.2.9); methylthioadenosine nucleosidase (EC 3.2.2.16). Genes: mtnN (G7057_09270, A0A6G7KBH4)
  S-methyl-5'-thioadenosine + H2O = 5-(methylsulfanyl)-D-ribose + adenine [RHEA:13617]
  S-adenosyl-L-homocysteine + H2O = S-(5-deoxy-D-ribos-5-yl)-L-homocysteine + adenine [RHEA:17805]
  5'-deoxyadenosine + H2O = 5-deoxy-D-ribose + adenine [RHEA:29859]
